Pathway: Cell adhesion molecules - Pituophis catenifer annectens (San Diego gophersnake)
KEGG pathway pcae04514
Organism: Pituophis catenifer annectens (San Diego gophersnake) (Eukaryotes > Animals > Reptiles > Squamata)
The steps and any description are KEGG's general ones. This genome's genes are matched to them by orthology.
Class: Environmental Information Processing > Signaling molecules and interaction

## Interactions and regulation (reference wiring, genes placed by orthology)
  CD58 activates 139316967 [CD2].
  CLDN20 group (CLDN20, CLDN23, CLDN10, CLDN14, CLDN11, CLDN18, CLDN5, CLDN2, CLDN25, CLDN15, CLDN7, CLDN16, 139316711 [CLDN], 139316712 [CLDN], 139318191 [CLDN], 139318770 [CLDN], 139318780 [CLDN], 139318793 [CLDN], 139320511 [CLDN], 139322863 [CLDN], 139325440 [CLDN]) binds CLDN20 group.
  OCLN/139317705 [OCLN] binds OCLN/139317705 [OCLN].
  F11R binds F11R and ITGB2.
  139316147 [CD80] activates CD28 and CTLA4.
  VSIR activates IGSF11.
  F11R binds JAM2 and JAM3.
  JAM3 binds JAM2 and JAM3.
  JAM2 binds JAM2 and JAM3.
  ESAM binds ESAM.
  CDH5 binds CDH5.
  JAM3 binds ITGB2.
  CDH2 activates CDH2.
  L1CAM binds NCAM2/NCAM1 and L1CAM.
  NCAM2/NCAM1 binds NCAM2/NCAM1.
  CADM1 binds CADM1.
  NEGR1 binds NEGR1.
  NFASC binds CNTN1.
  139323693 [CDH1] activates 139323693 [CDH1].
  139309262 [MHC2] group (139309262 [MHC2], 139309263 [MHC2], 139310148 [MHC2], 139311637 [MHC2], 139311638 [MHC2], 139311639 [MHC2], 139311643 [MHC2], 139311644 [MHC2], 139311678 [MHC2], 139311680 [MHC2], 139311710 [MHC2], 139311711 [MHC2], 139311712 [MHC2], 139311713 [MHC2], 139311715 [MHC2], 139311718 [MHC2], 139313424 [MHC2], 139327040 [MHC2]) activates CD4.
  CD40 binds CD40LG.
  PECAM1 binds PECAM1.
  CD99L2/139316606 [CD99] binds CD99L2/139316606 [CD99].
  JAM2 binds ITGA4.
  ITGA4 activates VCAM1.
  VCAM1 binds the complex of ITGB7 + ITGA4.
  LRRC4C activates NTNG1.
  LRRC4B activates PTPRF.
  MPZ binds MPZ.
  MAG binds MAG.
  139323693 [CDH1] binds 139323693 [CDH1].
  CDH2 binds CDH2.
  CD40LG activates CD40.
  CD28 activates 139316147 [CD80].
  CD58 binds 139316967 [CD2].
  JAM3 binds ITGB2.
  139313766 [SELP] binds SELPLG.
  SELPLG activates 139313766 [SELP] and SELE.
  SELE binds GLG1.
  MADCAM1 binds the complex of ITGB7 + ITGA4.
  NRXN3/NRXN1/NRXN2 activates NLGN4X group (NLGN4X, NLGN1, NLGN3, NLGN2).
  PTPRS binds SLITRK1 group (SLITRK1, SLITRK2, SLITRK6, 139326919 [SLITRK1]).
  PTPRD binds SLITRK3.
  NECTIN2 binds NECTIN3.
  PECAM1 activates PECAM1.
  CNTN1 activates NRCAM.
  NCAM2/NCAM1 activates NCAM2/NCAM1.
  CADM3 binds CADM3.
  PTPRM binds PTPRM.
  NFASC binds CNTN1.
  CDH3 binds CDH3.
  PTPRC binds 139321346 [CD22].
  L1CAM activates L1CAM.
  CDH4 activates CDH4.

## Genes
  CD40 (139315535): tumor necrosis factor receptor superfamily member 5 [K03160]
  CD40LG (139322725): tumor necrosis factor ligand superfamily member 5 [K03161]
  139316147: CD80 antigen [K05412]
  139323693: B-cadherin-like [K05689]
  PTPRM (139314759): receptor-type tyrosine-protein phosphatase mu [K05693; EC 3.1.3.48]
  PTPRF (139315273): receptor-type tyrosine-protein phosphatase F [K05695; EC 3.1.3.48]
  CLDN20 (139308795): (RefSeq) claudin-20 [K06087]
  CLDN23 (139311071): (RefSeq) claudin-23 [K06087]
  CLDN10 (139316563): (RefSeq) claudin-10 isoform X1 [K06087]
  CLDN14 (139316679): (RefSeq) claudin-14 [K06087]
  139316711: claudin-8-like [K06087]
  139316712: claudin-17-like [K06087]
  139318191: claudin-15-like [K06087]
  CLDN11 (139318329): (RefSeq) claudin-11 [K06087]
  CLDN18 (139318604): (RefSeq) claudin-18 [K06087]
  139318770: claudin-3-like [K06087]
  139318780: claudin-4-like [K06087]
  139318793: claudin-4-like [K06087]
  139320511: claudin-22-like [K06087]
  CLDN5 (139321672): (RefSeq) claudin-5 [K06087]
  CLDN2 (139322605): (RefSeq) claudin-2 [K06087]
  139322863: claudin-4-like [K06087]
  CLDN25 (139323320): (RefSeq) putative claudin-25 [K06087]
  CLDN15 (139324695): (RefSeq) claudin-15 [K06087]
  CLDN7 (139324974): (RefSeq) claudin-7 [K06087]
  139325440: claudin-34-like [K06087]
  CLDN16 (139326024): (RefSeq) LOW QUALITY PROTEIN: claudin-16 [K06087]
  OCLN (139311377): occludin [K06088]
  139317705: occludin [K06088]
  F11R (139322046): junctional adhesion molecule 1 [K06089]
  SDC1 (139325748): syndecan 1 [K06257]
  139316967: T-cell surface antigen CD2-like [K06449]
  CD4 (139311027): T-cell surface glycoprotein CD4 [K06454]
  ITGB2 (139327059): (RefSeq) integrin beta-2 [K06464]
  139321346: CD22 antigen [K06467]
  CD28 (139327102): CD28 antigen [K06470]
  PECAM1 (139312718): platelet/endothelial cell adhesion molecule [K06471]
  CD34 (139315354): CD34 antigen [K06474]
  PTPRC (139313841): receptor-type tyrosine-protein phosphatase C [K06478; EC 3.1.3.48]
  ITGA4 (139327158): (RefSeq) integrin alpha-4 [K06483]
  ITGA6 (139327181): (RefSeq) integrin alpha-6 isoform X1 [K06485]
  ITGAV (139315312): (RefSeq) integrin alpha-V [K06487]
  NCAM2 (139316790): neural cell adhesion molecule [K06491]
  NCAM1 (139323259): neural cell adhesion molecule [K06491]
  CD58 (139310991): CD58 antigen [K06492]
  SELE (139313745): selectin, endothelial cell [K06494]
  139313766: selectin, platelet [K06496]
  139316606: CD99 antigen [K06520]
  CD99L2 (139322736): CD99 antigen [K06520]
  VCAM1 (139313874): vascular cell adhesion molecule 1 [K06527]
  NECTIN2 (139321061): poliovirus receptor-related protein 2 [K06531]
  CDH5 (139323375): cadherin 5, type 2, VE-cadherin [K06533]
  CTLA4 (139327101): cytotoxic T-lymphocyte-associated protein 4 [K06538]
  SELPLG (139322221): selectin P ligand [K06544]
  ALCAM (139316912): activated leukocyte cell adhesion molecule [K06547]
  SIGLEC1 (139320322): sialoadhesin [K06548]
  L1CAM (139312934): L1 cell adhesion molecule [K06550]
  ITGB7 (139310749): (RefSeq) integrin beta-7 [K06590]
  NECTIN3 (139316903): poliovirus receptor-related protein 3 [K06592]
  CD274 (139311186): programmed cell death 1 ligand 2 [K06708]
  139327100: inducible T-cell co-stimulator [K06713]
  JAM2 (139316719): junctional adhesion molecule 2 [K06735]
  CDH2 (139314738): (RefSeq) cadherin-2 isoform X1 [K06736]
  CD276 (139324067): immune costimulatory protein B7-H3 [K06746]
  139309892: class I histocompatibility antigen, F10 alpha chain-like [K06751]
  139309894: major histocompatibility complex class I-related gene protein-like [K06751]
  139310005: major histocompatibility complex class I-related gene protein-like [K06751]
  139311774: major histocompatibility complex class I-related gene protein-like [K06751]
  139311798: class I histocompatibility antigen, F10 alpha chain-like isoform X1 [K06751]
  139311799: major histocompatibility complex class I-related gene protein-like [K06751]
  139311800: major histocompatibility complex class I-related gene protein-like isoform X1 [K06751]
  139311801: class I histocompatibility antigen, F10 alpha chain-like [K06751]
  139311803: class I histocompatibility antigen, F10 alpha chain-like [K06751]
  139311804: major histocompatibility complex class I-related gene protein-like [K06751]
  139311805: class I histocompatibility antigen, F10 alpha chain-like [K06751]
  139311806: major histocompatibility complex class I-related gene protein-like [K06751]
  139311807: major histocompatibility complex class I-related gene protein-like isoform X1 [K06751]
  139311809: major histocompatibility complex class I-related gene protein-like [K06751]
  139311810: class I histocompatibility antigen, F10 alpha chain-like [K06751]
  139311811: class I histocompatibility antigen, F10 alpha chain-like [K06751]
  139311814: major histocompatibility complex class I-related gene protein-like [K06751]
  139311821: major histocompatibility complex class I-related gene protein-like [K06751]
  139309262: rano class II histocompatibility antigen, A beta chain-like [K06752]
  139309263: LOW QUALITY PROTEIN: H-2 class II histocompatibility antigen, A-Q beta chain-like [K06752]
  139310148: LOW QUALITY PROTEIN: HLA class II histocompatibility antigen, DR beta 4 chain-like [K06752]
  139311637: rano class II histocompatibility antigen, A beta chain-like isoform X1 [K06752]
  139311638: H-2 class II histocompatibility antigen, E-S beta chain-like [K06752]
  139311639: H-2 class II histocompatibility antigen, E-S beta chain-like [K06752]
  139311643: H-2 class II histocompatibility antigen, E-S beta chain-like [K06752]
  139311644: H-2 class II histocompatibility antigen, E-S beta chain-like [K06752]
  139311678: LOW QUALITY PROTEIN: rano class II histocompatibility antigen, A beta chain-like [K06752]
  139311680: LOW QUALITY PROTEIN: HLA class II histocompatibility antigen, DR alpha chain-like [K06752]
  139311710: LOW QUALITY PROTEIN: H-2 class II histocompatibility antigen, E-S beta chain-like [K06752]
  139311711: H-2 class II histocompatibility antigen, E-S beta chain-like [K06752]
  139311712: H-2 class II histocompatibility antigen, E-S beta chain-like [K06752]
  139311713: rano class II histocompatibility antigen, A beta chain-like [K06752]
  139311715: class II histocompatibility antigen, M beta 1 chain [K06752]
  139311718: class II histocompatibility antigen, M alpha chain [K06752]
  139313424: LOW QUALITY PROTEIN: H-2 class II histocompatibility antigen, E-B beta chain-like [K06752]
  139327040: DLA class II histocompatibility antigen, DR-1 beta chain-like [K06752]
  NRCAM (139319174): neuronal cell adhesion molecule [K06756]
  NFASC (139314208): neurofascin [K06757]
  CNTN1 (139319890): contactin 1 [K06759]
  NEO1 (139324207): neogenin [K06766]
  MPZ (139321970): myelin protein zero [K06770]
  MAG (139320980): myelin associated glycoprotein [K06771]
  NEGR1 (139313965): neuronal growth regulator 1 [K06775]
  PTPRD (139311183): receptor-type tyrosine-protein phosphatase delta [K06777; EC 3.1.3.48]
  PTPRS (139317473): receptor-type tyrosine-protein phosphatase S [K06778; EC 3.1.3.48]
  MADCAM1 (139308357): mucosal vascular addressin cell adhesion molecule 1 [K06779]
  CADM3 (139321932): cell adhesion molecule 3 [K06780]
  CADM1 (139323110): cell adhesion molecule 1 [K06781]
  JAM3 (139323100): junctional adhesion molecule 3 [K06785]
  ESAM (139323208): endothelial cell adhesion molecule [K06787]
  CXADR (139316723): coxsackievirus and adenovirus receptor [K06788]
  IGSF11 (139316205): immunoglobulin superfamily, member 11 [K06791]
  VCAN (139311360): versican core protein [K06793]
  CDH3 (139323783): cadherin 3, type 1, P-cadherin [K06796]
  CDH4 (139315102): cadherin 4, type 1, R-cadherin [K06797]
  GLG1 (139323721): Golgi apparatus protein 1 [K06816]
  NRXN3 (139308057): neurexin [K07377]
  NRXN1 (139308613): neurexin [K07377]
  NRXN2 (139322340): neurexin [K07377]
  NLGN4X (139316214): neuroligin [K07378]
  NLGN1 (139318878): neuroligin [K07378]
  NLGN3 (139322909): neuroligin [K07378]
  NLGN2 (139324892): neuroligin [K07378]
  NTNG1 (139313861): netrin-G1 [K07522]
  LRRC4C (139307863): netrin-G1 ligand [K07523]
  SDC3 (139321176): syndecan 3 [K16337]
  SDC4 (139315430): syndecan 4 [K16338]
  NTNG2 (139326748): netrin-G2 [K16359]
  LRRC4B (139317444): netrin-G3 ligand [K16360]
  VSIR (139318012): V-type immunoglobulin domain-containing suppressor of T-cell activation [K23268]
  SLITRK1 (139316510): SLIT and NTRK-like protein 1 [K25832]
  139326919: SLIT and NTRK-like protein 1 [K25832]
  SLITRK2 (139322686): SLIT and NTRK-like protein 2 [K25833]
  SLITRK3 (139318247): SLIT and NTRK-like protein 3 [K25834]
  SLITRK6 (139316457): SLIT and NTRK-like protein 6 [K25837]
